Tetrahydrofolate biosynthesis in Chryseobacterium soldanellicola

Class: Cofactor biosynthesis. Proteins placed by automatic annotation (unreviewed entries).

Sub-pathway: 2-amino-4-hydroxy-6-hydroxymethyl-7,8-dihydropteridine diphosphate from 7,8-dihydroneopterin triphosphate
Step 3 of 4: dihydroneopterin aldolase (EC 4.1.2.25). Genes: SAMN05421664_2556 (A0A1H1DMV2)
  7,8-dihydroneopterin = 6-hydroxymethyl-7,8-dihydropterin + glycolaldehyde [RHEA:10540]

Sub-pathway: 7,8-dihydrofolate from 2-amino-4-hydroxy-6-hydroxymethyl-7,8-dihydropteridine diphosphate and 4-aminobenzoate
Step 1 of 2: dihydropteroate synthase (EC 2.5.1.15). Genes: SAMN05421664_0367 (A0A1H0XYM7)
  (7,8-dihydropterin-6-yl)methyl diphosphate + 4-aminobenzoate = 7,8-dihydropteroate + diphosphate [RHEA:19949]

Sub-pathway: 5,6,7,8-tetrahydrofolate from 7,8-dihydrofolate
Step 1 of 1: dihydrofolate reductase (EC 1.5.1.3). Genes: SAMN05421664_0963 (A0A1H0YVA1)
  (6S)-5,6,7,8-tetrahydrofolate + NADP(+) = 7,8-dihydrofolate + NADPH + H(+) [RHEA:15009]

Not placed at a step:
Other members. Genes: SAMN05421664_2521 (A0A1H1DK71)
